Alpha-ribazole biosynthesis in Actinopolyspora biskrensis

Class: Nucleoside biosynthesis. Proteins placed by automatic annotation (unreviewed entries).

Sub-pathway: alpha-ribazole from 5,6-dimethylbenzimidazole
Step 1 of 2: nicotinate-nucleotide--dimethylbenzimidazole phosphoribosyltransferase (EC 2.4.2.21). Genes: cobT (FHR84_000021, A0A852Z342)
  5,6-dimethylbenzimidazole + nicotinate beta-D-ribonucleotide = alpha-ribazole 5'-phosphate + nicotinate + H(+) [RHEA:11196]
